Cd200
Organism: Rattus norvegicus
Protein name: OX-2 membrane glycoprotein

Ligands in cell-cell communication lists:
- Cd200r1 (Cell surface glycoprotein CD200 receptor 1): listed by ConnectomeDB2025; inferred from the human pair; PMID 12960329